AMP biosynthesis via de novo pathway in Niallia nealsonii

Class: Purine metabolism. Proteins placed by automatic annotation (unreviewed entries).

Sub-pathway: AMP from IMP
Step 1 of 2: adenylosuccinate synthase (EC 6.3.4.4). Genes: purA (CWS01_07880, A0A2N0Z465)
  IMP + L-aspartate + GTP = N(6)-(1,2-dicarboxyethyl)-AMP + GDP + phosphate + 2 H(+) [RHEA:15753]
Step 2 of 2: adenylosuccinate lyase (EC 4.3.2.2). Genes: CWS01_03400 (A0A2N0Z6N9)
  N(6)-(1,2-dicarboxyethyl)-AMP = fumarate + AMP [RHEA:16853]
  (2S)-2-[5-amino-1-(5-phospho-beta-D-ribosyl)imidazole-4-carboxamido]succinate = 5-amino-1-(5-phospho-beta-D-ribosyl)imidazole-4-carboxamide + fumarate [RHEA:23920]
